# cell > cycle;misc

Organism: Chlamydomonas reinhardtii
Source: MapMan bin assignment (MapMan 3, JGI v5.5)

cell > cycle;misc > O-methyl transferases (2):
CHLRE_03g172550v5, CHLRE_12g558100v5

Parent bin: cell
Child terms with annotated genes: cell > cycle;misc > O-methyl transferases (2)
